Escherichia albertii RM9973

Carbohydrate-active enzymes of this genome, by CAZy family (locus or protein name [GenBank protein]).
Taxonomy ID: 208962
Lineage: cellular organisms; Bacteria; Pseudomonadati; Pseudomonadota; Gammaproteobacteria; Enterobacterales; Enterobacteriaceae; Escherichia
Glycoside Hydrolases (GH) in 41 proteins; GlycosylTransferases (GT) in 40 proteins; Carbohydrate Esterases (CE) in 4 proteins; Carbohydrate-Binding Modules (CBM) in 7 proteins

GH1
  FYK17_07405 [QTA25739.1]
  FYK17_14270 [QTA26969.1]
GH2
  FYK17_15435 (EbgA) [QTA27181.1]
  FYK17_01955 [QTA24768.1]
GH3
  FYK17_05730 (NagZ) [QTA25446.1]
  FYK17_10650 (BglX) [QTA26311.1]
GH4
  FYK17_08495 [QTA25939.1]
GH8
  FYK17_17700 (BcsZ) [QTA28598.1]
GH13
  FYK17_21550 (TreC) [QTA28272.1]
  FYK17_09770 (AmyA) [QTA26158.1]
GH23
  FYK17_14595 (MltC) [QTA28578.1]
  FYK17_01725 [QTA24723.1]
  FYK17_12525 (MltF) [QTA26665.1]
  FYK17_22750 [QTA28675.1]
  FYK17_22540 (SltY) [QTA28441.1]
  FYK17_06045 (EmtA) [QTA25502.1]
GH23+CBM50+CBM50
  FYK17_01070 (MltD) [QTA24609.1]
GH24
  FYK17_22855 [QTA28695.1]
  FYK17_22275 [QTA28394.1]
  FYK17_04950 [QTA25304.1]
  FYK17_09380 [QTA26095.1]
GH25
  FYK17_10495 [QTA26282.1]
GH31
  FYK17_19445 (YihQ) [QTA27901.1]
GH37
  FYK17_17645 (TreF) [QTA27591.1]
  FYK17_06095 [QTA25511.1]
GH63
  FYK17_15455 [QTA27185.1]
GH73
  FYK17_05605 (FlgJ) [QTA25421.1]
GH77
  FYK17_17015 (MalQ) [QTA27478.1]
GH102
  FYK17_13755 (MltA) [QTA26876.1]
GH103
  FYK17_13240 (MltB) [QTA26783.1]
GH186
  FYK17_05460 (MdoG) [QTA28491.1]
  FYK17_07030 [QTA25676.1]
GHnc
  FYK17_17875 [QTA27630.1]
  FYK17_13960 [QTA26910.1]
  FYK17_20710 (EtgA) [QTA28632.1]
  FYK17_23840 [QTA28851.1]
  FYK17_13010 [QTA26743.1]
  FYK17_05680 (YceG) [QTA25436.1]
GT2
  FYK17_18090 (WaaH) [QTA27672.1]
  FYK17_11220 (ArnC) [QTA26418.1]
  FYK17_05465 (MdoH) [QTA25396.1]
GT2+GT25
  FYK17_01410 [QTA24666.1]
GT4
  FYK17_18125 [QTA27679.1]
  FYK17_22790 [QTA28683.1]
  FYK17_18165 (RfaG) [QTA27687.1]
  FYK17_10280 [QTA26244.1]
  FYK17_18150 (WaaB) [QTA27684.1]
  FYK17_10300 [QTA26247.1]
GT5
  FYK17_17115 (GlgA) [QTA27496.1]
GT8
  FYK17_18155 [QTA27685.1]
  FYK17_18145 (WaaO) [QTA27683.1]
  FYK17_18140 (RfaJ) [QTA27682.1]
GT9
  FYK17_18110 (RfaF) [QTA27676.1]
  FYK17_18170 (RfaQ) [QTA27688.1]
  FYK17_18115 (RfaC) [QTA27677.1]
GT19
  FYK17_00930 (LpxB) [QTA24588.1]
GT20
  FYK17_09610 (OtsA) [QTA26131.1]
GT25
  FYK17_10310 [QTA26249.1]
GT26
  FYK17_19025 (RffM) [QTA27832.1]
GT28
  FYK17_00455 (MurG) [QTA24497.1]
GT30
  FYK17_18175 [QTA27689.1]
GT35
  FYK17_17110 [QTA27495.1]
GT44
  FYK17_14620 [QTA27033.1]
  FYK17_23700 [QTA28835.1]
GT51
  FYK17_00755 (MrcB) [QTA24554.1]
  FYK17_12350 (PbpC) [QTA26632.1]
  FYK17_16060 (MtgA) [QTA27300.1]
  FYK17_16885 (MrcA) [QTA27454.1]
GT56
  FYK17_19015 (RffT) [QTA27830.1]
GT73
  FYK17_18130 (WaaZ) [QTA27680.1]
GT83
  FYK17_11235 (ArnT) [QTA26421.1]
GT119
  FYK17_00450 (FtsW) [QTA24496.1]
  FYK17_03120 (MrdB) [QTA24989.1]
GT120
  FYK17_19020 (WzyE) [QTA27831.1]
GT121
  FYK17_18120 (RfaL) [QTA27678.1]
GTnc
  FYK17_02745 (NrfB) [QTA24920.1]
  FYK17_21795 [QTA28309.1]
CE8
  FYK17_03890 [QTA25116.1]
CE9
  FYK17_15710 (NagA) [QTA27234.1]
  FYK17_03355 (NagA) [QTA25028.1]
CE11
  FYK17_00485 (LpxC) [QTA24503.1]
CBM34+GH13
  FYK17_02135 (MalZ) [QTA24804.1]
CBM48+GH13
  FYK17_17130 (GlgB) [QTA27499.1]
  FYK17_17125 (GlgX) [QTA27498.1]
CBM50
  FYK17_09145 (MepM) [QTA26054.1]
  FYK17_13435 (NlpD) [QTA26820.1]
  FYK17_14085 [QTA26934.1]